A KEGG organism pathway
Organism: Mucilaginibacter xinganensis (Prokaryotes > Bacteria > Bacteroidota > Mucilaginibacter)
The steps and any description are KEGG's general ones. This genome's genes are matched to them by orthology.

Reaction sequence 1:
1. beta-D-Glucose 6-phosphate => D-Glucono-1,5-lactone 6-phosphate. beta-D-Glucose 6-phosphate + NADP+ <=> D-Glucono-1,5-lactone 6-phosphate + NADPH + H+ (R02736, EC 1.1.1.363, 1.1.1.49). Catalysed by glucose-6-phosphate 1-dehydrogenase: MuYL_4761. Alternatively: beta-D-Glucose 6-phosphate + NAD+ <=> D-Glucono-1,5-lactone 6-phosphate + NADH + H+ (R10907, EC 1.1.1.363). Catalysed by glucose-6-phosphate 1-dehydrogenase: MuYL_4761.
2. D-Glucono-1,5-lactone 6-phosphate => 6-Phospho-D-gluconate. D-Glucono-1,5-lactone 6-phosphate + H2O <=> 6-Phospho-D-gluconate (R02035, EC 3.1.1.31). Catalysed by 6-phosphogluconolactonase: MuYL_4762; 6-phosphogluconolactonase: MuYL_0837.
3. 6-Phospho-D-gluconate => D-Ribulose 5-phosphate. 6-Phospho-D-gluconate + NADP+ <=> D-Ribulose 5-phosphate + CO2 + NADPH + H+ (R01528, EC 1.1.1.44). Catalysed by 6-phosphogluconate dehydrogenase: MuYL_4760. Alternatively: 6-Phospho-D-gluconate + NAD+ <=> D-Ribulose 5-phosphate + CO2 + NADH + H+ (R10221, EC 1.1.1.343). Catalysed by 6-phosphogluconate dehydrogenase: MuYL_4760.
4. D-Ribulose 5-phosphate <=> D-Xylulose 5-phosphate (R01529, EC 5.1.3.1). Catalysed by ribulose-phosphate 3-epimerase: MuYL_2090.
5. From the product of step 3: D-Ribulose 5-phosphate <=> D-Ribose 5-phosphate. D-Ribose 5-phosphate <=> D-Ribulose 5-phosphate (R01056, EC 5.3.1.6). Catalysed by ribose 5-phosphate isomerase A: MuYL_4757; ribose 5-phosphate isomerase B: MuYL_0749.
6. D-Ribose 5-phosphate + D-Xylulose 5-phosphate <=> Sedoheptulose 7-phosphate + D-Glyceraldehyde 3-phosphate. Sedoheptulose 7-phosphate + D-Glyceraldehyde 3-phosphate <=> D-Ribose 5-phosphate + D-Xylulose 5-phosphate (R01641, EC 2.2.1.1). Catalysed by transketolase: MuYL_0160, MuYL_0161, MuYL_4756.
7. Sedoheptulose 7-phosphate + D-Glyceraldehyde 3-phosphate <=> D-Erythrose 4-phosphate + D-Fructose 6-phosphate (R08575, EC 2.2.1.2). Catalysed by transaldolase: MuYL_4758.
8. D-Erythrose 4-phosphate + D-Xylulose 5-phosphate <=> D-Fructose 6-phosphate + D-Glyceraldehyde 3-phosphate. D-Fructose 6-phosphate + D-Glyceraldehyde 3-phosphate <=> D-Erythrose 4-phosphate + D-Xylulose 5-phosphate (R01067, EC 2.2.1.1). Catalysed by transketolase: MuYL_0160, MuYL_0161, MuYL_4756.
9. D-Fructose 6-phosphate <=> alpha-D-Glucose 6-phosphate. alpha-D-Glucose 6-phosphate <=> D-Fructose 6-phosphate (R13199, EC 5.3.1.9). Catalysed by glucose-6-phosphate isomerase: MuYL_0568.
10. alpha-D-Glucose 6-phosphate <=> beta-D-Glucose 6-phosphate (R02739, EC 5.3.1.9). Catalysed by glucose-6-phosphate isomerase: MuYL_0568.

Reaction sequence 2 (genes listed for only part of it):
1. D-Ribulose 5-phosphate + Formaldehyde <=> D-arabino-Hex-3-ulose 6-phosphate. Reaction R05338. No gene is listed for this step.
2. D-arabino-Hex-3-ulose 6-phosphate <=> D-Fructose 6-phosphate. Reaction R05339. No gene is listed for this step.
3. D-Fructose 6-phosphate => D-Fructose 1,6-bisphosphate. ATP + D-Fructose 6-phosphate <=> ADP + D-Fructose 1,6-bisphosphate (R00756, EC 2.7.1.11). Catalysed by 6-phosphofructokinase 1: MuYL_0450, MuYL_3683.
4. D-Fructose 1,6-bisphosphate <=> D-Glyceraldehyde 3-phosphate. D-Fructose 1,6-bisphosphate <=> Glycerone phosphate + D-Glyceraldehyde 3-phosphate (R01068, EC 4.1.2.13). Catalysed by fructose-bisphosphate aldolase, class I: MuYL_1147; fructose-bisphosphate aldolase, class II: MuYL_1859.

Further reactions:
  2-Dehydro-3-deoxy-6-phospho-D-gluconate <=> D-Glyceraldehyde 3-phosphate + Pyruvate (R05605, EC 4.1.2.14). Catalysed by 2-dehydro-3-deoxyphosphogluconate aldolase / (4S)-4-hydroxy-2-oxoglutarate aldolase: MuYL_2287.
  D-Ribose 5-phosphate <=> 5-Phospho-alpha-D-ribose 1-diphosphate. ATP + D-Ribose 5-phosphate <=> AMP + 5-Phospho-alpha-D-ribose 1-diphosphate (R01049, EC 2.7.6.1). Catalysed by ribose-phosphate pyrophosphokinase: MuYL_4337.
  2-Dehydro-3-deoxy-D-gluconate => 2-Dehydro-3-deoxy-6-phospho-D-gluconate. ATP + 2-Dehydro-3-deoxy-D-gluconate <=> ADP + 2-Dehydro-3-deoxy-6-phospho-D-gluconate (R01541, EC 2.7.1.45). Catalysed by 2-dehydro-3-deoxygluconokinase: MuYL_2286.
  D-Xylulose 5-phosphate => D-Glyceraldehyde 3-phosphate. D-Xylulose 5-phosphate + Orthophosphate <=> Acetyl phosphate + D-Glyceraldehyde 3-phosphate + H2O (R01621, EC 4.1.2.9). Catalysed by xylulose-5-phosphate/fructose-6-phosphate phosphoketolase: MuYL_0061.
  alpha-D-Glucose 6-phosphate <=> beta-D-Fructose 6-phosphate (R02740, EC 5.3.1.9). Catalysed by glucose-6-phosphate isomerase: MuYL_0568.
  D-Gluconic acid => 6-Phospho-D-gluconate. ATP + D-Gluconic acid <=> ADP + 6-Phospho-D-gluconate (R01737, EC 2.7.1.12). Catalysed by gluconokinase: MuYL_1936.
  D-Glucose => D-Glucono-1,5-lactone. D-Glucose + Quinone <=> D-Glucono-1,5-lactone + Hydroquinone (R00305, EC 1.1.5.9). Catalysed by glucose dehydrogenase: MuYL_2683.
  D-Glucono-1,5-lactone => D-Gluconic acid. D-Glucono-1,5-lactone + H2O <=> D-Gluconic acid (R01519, EC 3.1.1.17). Catalysed by gluconolactonase: MuYL_2815.
  alpha-D-Ribose 1-phosphate <=> D-Ribose 5-phosphate (R01057, EC 5.4.2.2). Catalysed by phosphoglucomutase: MuYL_1484.
  beta-D-Glucose <=> D-Glucono-1,5-lactone. beta-D-Glucose + NAD+ <=> D-Glucono-1,5-lactone + NADH + H+ (R01520, EC 1.1.1.47). Catalysed by glucose 1-dehydrogenase: MuYL_2741.
  beta-D-Glucose <=> D-Glucono-1,5-lactone. beta-D-Glucose + NADP+ <=> D-Glucono-1,5-lactone + NADPH + H+ (R01521, EC 1.1.1.47). Catalysed by glucose 1-dehydrogenase: MuYL_2741.
  D-Glucose => D-Glucono-1,5-lactone. D-Glucose + Ubiquinone <=> D-Glucono-1,5-lactone + Ubiquinol (R06620, EC 1.1.5.2). Catalysed by quinoprotein glucose dehydrogenase: MuYL_3275.

Name of this pathway: Pentose phosphate pathway - Mucilaginibacter xinganensis
KEGG pathway muc00030
Class: Metabolism > Carbohydrate metabolism

The pentose phosphate pathway is a process of glucose turnover that produces NADPH as reducing equivalents and pentoses as essential parts of nucleotides. There are two different phases in the pathway. One is irreversible oxidative phase in which glucose-6P is converted to ribulose-5P by oxidative decarboxylation, and NADPH is generated. The other is reversible non-oxidative phase in which phosphorylated sugars are interconverted to generate xylulose-5P, ribulose-5P, and ribose-5P. Phosphoribosyl pyrophosphate (PRPP) formed from ribose-5P is an activated compound used in the biosynthesis of histidine and purine/pyrimidine nucleotides. This pathway map also shows the Entner-Doudoroff pathway where 6-P-gluconate is dehydrated and then cleaved into pyruvate and glyceraldehyde-3P.

Modules complete in this genome:
  Pentose phosphate pathway (Pentose phosphate cycle) (M00004)
  PRPP biosynthesis, ribose-5P => PRPP (M00005)
  Pentose phosphate pathway, oxidative phase, glucose-6P => ribulose-5P (M00006)
  Pentose phosphate pathway, non-oxidative phase, fructose-6P => ribose-5P (M00007)
